# ACKR2
Organism: Canis lupus familiaris

Ligands in cell-cell communication lists:
- CCL13 (C-C motif chemokine 13): listed by ConnectomeDB2025; inferred from the human pair; PMID 9405404
- CCL14: listed by ConnectomeDB2025; inferred from the human pair; PMID 9405404
- CCL17 (C-C motif chemokine 17): listed by ConnectomeDB2025; inferred from the human pair; PMID 25297873
- CCL2 (C-C motif chemokine 2): listed by ConnectomeDB2025; inferred from the human pair; PMID 9405404
- CCL22: listed by ConnectomeDB2025; inferred from the human pair; PMID 25297873
- CCL28 (C-C motif chemokine 28): listed by ConnectomeDB2025; inferred from the human pair; PMID 10781587
- CCL4 (C-C motif chemokine 4): listed by ConnectomeDB2025; inferred from the human pair; PMID 9405404
- CCL5 (C-C motif chemokine 5): listed by ConnectomeDB2025; inferred from the human pair; PMID 25297873, 9405404
- CCL7: listed by ConnectomeDB2025; inferred from the human pair; PMID 9405404
- CCL8 (C-C motif chemokine 8): listed by ConnectomeDB2025; inferred from the human pair; PMID 25297873, 9405404
- CXCL10 (C-X-C motif chemokine 10): listed by ConnectomeDB2025; inferred from the human pair; PMID 33801414
- LOC480600: listed by ConnectomeDB2025; inferred from the human pair; PMID 9405404